UDP-D-apiose biosynthesis

Organism: Triticum dicoccoides
Source: Plant Reactome R-TDI-5654894; GO: UDP-D-apiose biosynthetic process (GO:0033352)

Inferred computationally, by protein orthology, from the curated rice pathway; names of forms and residue numbers follow that pathway's proteins.

Part of: Carbohydrate metabolism

Steps:

Reaction 1: UDP-?-D-glucuronate [cytosol]->UDP-alpha-D-apiose [cytosol]
Reaction: UDP-?-D-glucuronate + H+ => UDP-alpha-D-apiose + CO2
Takes place in: cytosol
Catalysed by: Homologues of UDP-D-apiose/UDP-D-xylose synthase (LOC_Os01g73790), catalytic activity
Where:
  UDP-?-D-glucuronate = UDP-alpha-D-glucuronate(3-)
  Homologues of UDP-D-apiose/UDP-D-xylose synthase (LOC_Os01g73790) = any of LOC119278913, LOC119270696

Participating genes (2): LOC119270696, LOC119278913